Gut microbiome atlas model msp_1233: Galactose metabolism
Organism: unclassified RF39 Mollicutes (metagenomic species pangenome msp_1233)
11 reactions.
The model file names no subsystems; reactions are grouped by the subsystem or pathway that their identifiers have in BiGG, VMH, KEGG or MetaCyc, so a group may be only a fragment of its pathway.

reaction | equation | compartment | EC | gene rule | PMID
rxn00214: UDPglucose 4-epimerase | UDP-glucose <=> UDP-galactose | cytosol | 5.1.3.2 | - | -
rxn00819: Galactosylglycerol galactohydrolase | H2O + Galactosylglycerol => Glycerol + Galactose | cytosol | 3.2.1.22 | - | -
rxn00814: D-Galactose:oxygen 6-oxidoreductase | H2O + O2 + Galactose => H2O2 + H+ + D-Galactonate | cytosol | 1.1.3.9 | - | -
rxn00890: 1-alpha-D-Galactosyl-myo-inositol galactohydrolase | H2O + Galactinol => Galactose + L-Inositol | cytosol | 3.2.1.22 | - | -
rxn00977: Epimelibiose galactohydrolase | H2O + Epimelibiose => Galactose + D-Mannose | cytosol | 3.2.1.22 | - | -
rxn02093: Melibiitol galactohydrolase | H2O + Melibiitol => Galactose + Sorbitol | cytosol | 3.2.1.22 | - | -
rxn02596: a-galactosidase (stachyose) | H2O + Stachyose => Galactose + Melitose | cytosol | 3.2.1.22 | - | -
rxn00818: Raffinose galactohydrolase | H2O + Melitose => Sucrose + Galactose | cytosol | 3.2.1.22 | - | -
rxn00575: alpha-D-Glucoside glucohydrolase | H2O + Sucrose => D-Glucose + D-Fructose | cytosol | 3.2.1.20, 3.2.1.26, 3.2.1.48 | - | -
rxn03838 | H2O + Manninotriose => Galactose + Melibiose | cytosol | 3.2.1.22 | - | -
rxn00817: alpha-D-Glucoside glucohydrolase | H2O + Melibiose => D-Glucose + Galactose | cytosol | 3.2.1.20, 3.2.1.22 | - | -